One subsystem of 144184.3 (emmamglass/ProbioticsAndWomensHealth), a genome-scale metabolic model of Corynebacterium afermentans subsp. lipophilum: 25 reactions and 22 genes.
The model file names no subsystems; reactions are grouped by the subsystem or pathway that their identifiers have in BiGG, VMH, KEGG or MetaCyc, so a group may be only a fragment of its pathway.
The model names genes by KEGG entries, such as nac:AQV86_03820. These are probably homologs, not this organism's own genes.

- Putrescine + Acetyl-CoA -> N-Acetylputrescine + CoA + H+ in the cytosol. Acetyl-Coa:Putrescine N-Acetyltransferase (EC 2.3.1.57), encoded by nac:AQV86_03820 or ddd:Dda3937_01793.
- Allophanate + H2O + 3 H+ -> 2 CO2 + 2 NH3 in the cytosol. Urea-1-carboxylate amidohydrolase (EC 3.5.1.54), encoded by acb:A1S_1269.
- 4-Hydroxy-L-glutamate + NADH + 2 H+ <-> L-4-Hydroxyglutamatesemialdehyde + H2O + NAD in the cytosol. L-erythro-4-Hydroxyglutamate:NAD+ oxidoreductase (EC 1.5.1.12, 1.5.99.8), encoded by cgv:CGLAU_07280.
- 4-Guanidinobutanamide + H2O -> 4-Guanidinobutanoate + NH3 in the cytosol. 4-Guanidinobutanamide amidohydrolase (EC 3.5.1.4), encoded by lagg:B0E33_10030 or cgv:CGLAU_07870.
- N-Acetylornithine + 2-Oxoglutarate <-> 2-Acetamido-5-oxopentanoate + L-Glutamate in the cytosol. 2-N-acetyl-L-ornithine:2-oxoglutarate 5-aminotransferase (EC 2.6.1.11), encoded by cuv:CUREI_05750.
- Acetyl-CoA + L-Glutamate -> N-Acetyl-L-glutamate + CoA + H+ in the cytosol. Amino-Acid N-Acetyltransferase (EC 2.3.1.1), encoded by aaa:Acav_3817 or cuv:CUREI_05740 or cii:CIMIT_10440.
- ATP + N-Acetyl-L-glutamate <-> n-acetylglutamyl-phosphate + ADP in the cytosol. ACETYLGLUTKIN-RXN (EC 2.7.2.8), encoded by cuv:CUREI_05745.
- NADPH + H+ + n-acetylglutamyl-phosphate <-> NADP + Phosphate + 2-Acetamido-5-oxopentanoate in the cytosol. N-Acetyl-G-Glutamyl-Phosphate Reductase, Irreversible, Mitochondrial (EC 1.2.1.38), encoded by cuv:CUREI_05735.
- L-Glutamate + N-Acetylornithine <-> Ornithine + N-Acetyl-L-glutamate in the cytosol. 2-N-acetyl-L-ornithine:L-glutamate N-acetyltransferase (EC 2.3.1.35), encoded by cuv:CUREI_05740.
- Ornithine + Carbamoylphosphate -> Phosphate + H+ + Citrulline in the cytosol. Carbamoyl-phosphate:L-ornithine carbamoyltransferase (EC 2.1.3.3), encoded by cuv:CUREI_05755.
- Ornithine -> L-Proline + NH3 in the cytosol. L-Ornithine Ammonia-Lyase (Cyclizing; L-Proline-Forming) (EC 4.3.1.12), encoded by car:cauri_1343.
- L-Proline + NAD <-> 1-Pyrroline-2-carboxylate + NADH + H+ in the cytosol. L-proline:NAD+ 2-oxidoreductase (EC 1.5.1.1), encoded by aaq:AOC05_16100.
- NADP + L-Proline <-> NADPH + H+ + 1-Pyrroline-2-carboxylate in the cytosol. L-proline:NADP+ 2-oxidoreductase (EC 1.5.1.1, 1.5.1.21), encoded by aaq:AOC05_16100.
- L-Proline -> D-Proline in the cytosol. Proline Racemase (EC 5.1.1.4), encoded by hdi:HDIA_0807.
- NADP + L-Proline <-> NADPH + 2 H+ + 1-Pyrroline-5-carboxylate in the cytosol. 1-pyrroline-5-carboxylate reductase (EC 1.5.1.2), encoded by cuv:CUREI_01045 or acij:JS278_00711.
- NAD + L-Proline <-> NADH + 2 H+ + 1-Pyrroline-5-carboxylate in the cytosol. 1-pyrroline-5-carboxylate reductase (EC 1.5.1.2), encoded by cuv:CUREI_01045 or acij:JS278_00711.
- ATP + L-Glutamate <-> L-Glutamyl 5-phosphate + ADP in the cytosol. ATP-L-glutamate 5-phosphotransferase (EC 2.7.2.11), encoded by cuv:CUREI_08815.
- NADPH + H+ + L-Glutamyl 5-phosphate -> NADP + Phosphate + L-Glutamate5-semialdehyde in the cytosol. Glutamate-5-Semialdehyde Dehydrogenase, Glyoxysome (EC 1.2.1.41), encoded by cuv:CUREI_08805.
- L-Glutamate5-semialdehyde + H2O + NAD <-> NADH + L-Glutamate + 2 H+ in the cytosol. L-Glutamate 5-semialdehyde:NAD+ oxidoreductase (EC 1.2.1.88, 1.5.1.12), encoded by cgv:CGLAU_07280.
- Creatinine + H2O + H+ <-> N-Methylhydantoin + NH3 in the cytosol. Creatinine iminohydrolase (EC 3.5.4.1, 3.5.4.21), encoded by sfa:Sfla_2548.
- trans-4-Hydroxy-L-proline + NAD <-> 3-Hydroxy-L-1-pyrroline-5-carboxylate + NADH + 2 H+ in the cytosol. HPROa (EC 1.5.1.2), encoded by cuv:CUREI_01045 or acij:JS278_00711.
- NADP + trans-4-Hydroxy-L-proline <-> NADPH + 2 H+ + 3-Hydroxy-L-1-pyrroline-5-carboxylate in the cytosol. L-hydroxyproline dehydrogenase (NADP) (EC 1.5.1.2), encoded by cuv:CUREI_01045 or acij:JS278_00711.
- N4-Acetylaminobutanal + H2O + NAD <-> 4-Acetamidobutanoate + NADH + 2 H+ in the cytosol. N4-Acetylaminobutanal:NAD+ oxidoreductase (EC 1.2.1.3), encoded by sld:T261_0279.
- 4-Aminobutanal + H2O + NADP <-> GABA + NADPH + 2 H+ in the cytosol. 4-Aminobutyraldehyde:NAD+ oxidoreductase (EC 1.2.1.3), encoded by sld:T261_0279.
- H2O + NAD + 4-Aminobutanal <-> NADH + 2 H+ + GABA in the cytosol. 1-pyrroline dehydrogenase (EC 1.2.1.-, 1.2.1.19, 1.2.1.3), encoded by sld:T261_0279.

Subsystem: Arginine and proline metabolism